Pathway: Histidine metabolism - Drosophila melanogaster (fruit fly)
KEGG pathway dme00340
Organism: Drosophila melanogaster (fruit fly) (Eukaryotes > Animals > Insects > Diptera)
Derived from the reference map by orthology, which does not show that the pathway is active here.
Class: Metabolism > Amino acid metabolism

## Reactions
  Imidazole-4-acetaldehyde => Imidazole-4-acetate. Imidazole-4-acetaldehyde + NAD+ + H2O <=> Imidazole-4-acetate + NADH + H+ (R04065, EC 1.2.1.3). Catalysed by aldehyde dehydrogenase (NAD+): CG31075 (Dmel_CG31075), Aldh (Dmel_CG3752); aldehyde dehydrogenase family 7 member A1: Aldh7A1 (Dmel_CG9629).
  Carnosine => L-Histidine. Carnosine + H2O <=> beta-Alanine + L-Histidine (R01166, EC 3.4.13.18). Catalysed by cytosolic nonspecific dipeptidase: Cndp2 (Dmel_CG17337).
  L-Histidine => Histamine. L-Histidine <=> Histamine + CO2 (R01167, EC 4.1.1.22). Catalysed by histidine decarboxylase: Hdc (Dmel_CG3454).
  N-Methylhistamine => Methylimidazole acetaldehyde. N-Methylhistamine + H2O + Oxygen <=> Methylimidazole acetaldehyde + Ammonia + Hydrogen peroxide (R04674, EC 1.4.3.4). Catalysed by monoamine oxidase: shps (Dmel_CG13611).
  Methylimidazole acetaldehyde => Methylimidazoleacetic acid. Methylimidazole acetaldehyde + NAD+ + H2O <=> Methylimidazoleacetic acid + NADH + H+ (R04996, EC 1.2.1.5). Catalysed by aldehyde dehydrogenase (NAD(P)+): Aldh-III (Dmel_CG11140).
  Carnosine => beta-Alanyl-N(pi)-methyl-L-histidine. S-Adenosyl-L-methionine + Carnosine <=> S-Adenosyl-L-homocysteine + beta-Alanyl-N(pi)-methyl-L-histidine (R02144, EC 2.1.1.22). Catalysed by carnosine N-methyltransferase: CG11596 (Dmel_CG11596).

## Compounds on the reference map, across all species
L-Glutamate; 2-Oxoglutarate; L-Aspartate; 5-Phospho-alpha-D-ribose 1-diphosphate; L-Histidine; Carnosine; Histamine; N-Formimino-L-glutamate; Urocanate; L-Histidinol; N-Formyl-L-aspartate; N-Formyl-L-glutamate; L-Histidinol phosphate; N(pi)-Methyl-L-histidine; beta-Alanyl-N(pi)-methyl-L-histidine; 3-(Imidazol-4-yl)-2-oxopropyl phosphate; L-Histidinal; 1-(5-Phospho-D-ribosyl)-ATP; Phosphoribosyl-AMP; Imidazole-4-acetate; Imidazol-5-yl-pyruvate; N-Formimino-L-aspartate; 4-Imidazolone-5-propanoate; 1-(5-Phosphoribosyl)imidazole-4-acetate; D-erythro-1-(Imidazol-4-yl)glycerol 3-phosphate; 1-(5'-Phosphoribosyl)-5-amino-4-imidazolecarboxamide; 5-(5-Phospho-D-ribosylaminoformimino)-1-(5-phosphoribosyl)-imidazole-4-carboxamide; N-(5'-Phospho-D-1'-ribulosylformimino)-5-amino-1-(5''-phospho-D-ribosyl)-4-imidazolecarboxamide; N-Methylhistamine; Imidazole-4-acetaldehyde; (1-Ribosylimidazole)-4-acetate; 4-Imidazolone-5-acetate; 4-(beta-Acetylaminoethyl)imidazole; Hydantoin-5-propionate; Imidazole lactate; Ergothioneine; Thiourocanic acid; 4-Oxoglutaramate; Hercynine; Methylimidazole acetaldehyde; Methylimidazoleacetic acid; N-Carbamyl-L-glutamate; Isoglutamine; Formylisoglutamine; Dihydrourocanate; S-(Hercyn-2-yl)-L-cysteine S-oxide; gamma-L-Glutamyl-S-(hercyn-2-yl)-L-cysteine S-oxide

## Related pathways
  Pentose phosphate pathway; Purine metabolism; Alanine, aspartate and glutamate metabolism
